MapMan bin: Photosynthesis > photophosphorylation > photosystem II > assembly > HCF244-OHP assembly factor complex
Species: Durio zibethinus
Database: MapMan bin assignment (PLAZA 5.0)
Identifier: 1.1.1.3.7
Parent bin: Photosynthesis > photophosphorylation > photosystem II > assembly
Child terms with annotated genes: Photosynthesis > photophosphorylation > photosystem II > assembly > HCF244-OHP assembly factor complex > scaffold component HCF244 (1); Photosynthesis > photophosphorylation > photosystem II > assembly > HCF244-OHP assembly factor complex > component OHP1 (1); Photosynthesis > photophosphorylation > photosystem II > assembly > HCF244-OHP assembly factor complex > component OHP2 (2)

Photosynthesis > photophosphorylation > photosystem II > assembly > HCF244-OHP assembly factor complex > scaffold component HCF244 (1):
Duzib132G0901

Photosynthesis > photophosphorylation > photosystem II > assembly > HCF244-OHP assembly factor complex > component OHP1 (1):
- Duzib106G0947

Photosynthesis > photophosphorylation > photosystem II > assembly > HCF244-OHP assembly factor complex > component OHP2 (2):
- Duzib093G1843
- Duzib116G0927
